Organism: Trifolium pratense
Source: MapMan bin assignment (PLAZA 5.0)

Genes assigned to this bin (2):
- TPR.G25359
- TPR.G30127

MapMan bin: Chromatin organisation > post-translational histone modification > histone acetylation > NuA4 histone acetyltransferase complex > helicase component RVB
Identifier: 12.3.1.1.4
Parent bin: Chromatin organisation > post-translational histone modification > histone acetylation > NuA4 histone acetyltransferase complex
